EMBL GEMs Oceanibulbus indolifex HEL 45: Histidine metabolism
Organism: Oceanibulbus indolifex HEL 45
16 reactions and 19 genes.
The model file names no subsystems; reactions are grouped by the subsystem or pathway that their identifiers have in BiGG, VMH, KEGG or MetaCyc, so a group may be only a fragment of its pathway.

1. Allantoate amidinohydrolase  reversible (ALLTAHr), EC 3.5.3.4
   Allantoate + H2O ⇌ (-)-Ureidoglycolate + Urea  (cytosol)
   Genes: WP_007118790.1

2. Phosphoribosylpyrophosphate synthetase (PRPPS), EC 2.7.6.1
   ATP + Alpha-D-Ribose 5-phosphate ⇌ AMP + H+ + 5-Phospho-alpha-D-ribose 1-diphosphate  (cytosol)
   Genes: WP_040700515.1

3. ATP phosphoribosyltransferase (ATPPRT), EC 2.4.2.17
   ATP + 5-Phospho-alpha-D-ribose 1-diphosphate → Diphosphate + 1-(5-Phosphoribosyl)-ATP  (cytosol)
   Genes: WP_007117866.1

4. Phosphoribosyl-ATP pyrophosphatase (PRATPP), EC 3.6.1.31
   H2O + 1-(5-Phosphoribosyl)-ATP → H+ + Diphosphate + 1-(5-Phosphoribosyl)-AMP  (cytosol)
   Genes: WP_007120440.1 or WP_007120509.1

5. Phosphoribosyl-AMP cyclohydrolase (PRAMPC), EC 3.5.4.19
   H2O + 1-(5-Phosphoribosyl)-AMP → 1-(5-Phosphoribosyl)-5-[(5-phosphoribosylamino)methylideneamino]imidazole-4-carboxamide  (cytosol)
   Genes: WP_007120440.1 or WP_007120509.1

6. 1-(5-phosphoribosyl)-5-[(5-phosphoribosylamino)methylideneamino)imidazole-4-carboxamide isomerase (PRMICI), EC 5.3.1.16
   1-(5-Phosphoribosyl)-5-[(5-phosphoribosylamino)methylideneamino]imidazole-4-carboxamide ⇌ 5-[(5-phospho-1-deoxyribulos-1-ylamino)methylideneamino]-1-(5-phosphoribosyl)imidazole-4-carboxamide  (cytosol)
   Genes: WP_007120507.1

7. Imidazole-glycerol-3-phosphate synthase (IG3PS), EC 4.1.3.-
   L-Glutamine + 5-[(5-phospho-1-deoxyribulos-1-ylamino)methylideneamino]-1-(5-phosphoribosyl)imidazole-4-carboxamide → 5-Amino-1-(5-Phospho-D-ribosyl)imidazole-4-carboxamide + D-erythro-1-(Imidazol-4-yl)glycerol 3-phosphate + L-Glutamate + H+  (cytosol)
   Genes: WP_007120505.1 and WP_007120508.1

8. Imidazoleglycerol-phosphate dehydratase (IGPDH), EC 4.2.1.19
   D-erythro-1-(Imidazol-4-yl)glycerol 3-phosphate → H2O + 3-(Imidazol-4-yl)-2-oxopropyl phosphate  (cytosol)
   Genes: WP_007120504.1

9. Histidinol-phosphate transaminase (HSTPT), EC 2.6.1.9
   L-Glutamate + 3-(Imidazol-4-yl)-2-oxopropyl phosphate → 2-Oxoglutarate + L-Histidinol phosphate  (cytosol)
   Genes: WP_007118980.1 or WP_007120488.1

10. Histidinol-phosphatase (HISTP), EC 3.1.3.15
   H2O + L-Histidinol phosphate → L-Histidinol + Phosphate  (cytosol)
   Genes: WP_007120705.1

11. Histidinol dehydrogenase (HISTD), EC 1.1.1.23
   H2O + L-Histidinol + 2 Nicotinamide adenine dinucleotide → 3 H+ + L-Histidine + 2 Nicotinamide adenine dinucleotide - reduced  (cytosol)
   Genes: WP_007117729.1 or WP_007119722.1

12. Histidase r (HISDr), EC 4.3.1.3
   L-Histidine → Ammonium + Urocanate  (cytosol)
   Genes: WP_040701471.1

13. Urocanase (URCN), EC 4.2.1.49
   H2O + Urocanate → 4-Imidazolone-5-propanoate  (cytosol)
   Genes: WP_007120381.1

14. Imidazolonepropionase (IZPN), EC 3.5.2.7
   H2O + 4-Imidazolone-5-propanoate → H+ + N-Formimidoyl-L-glutamate  (cytosol)
   Genes: WP_007120384.1

15. FORGLUIH, EC 3.5.3.13
   2 H+ + H2O + N-Formimidoyl-L-glutamate → Ammonia + N-Formyl-L-glutamate  (cytosol)
   Genes: WP_007120385.1

16. N-Formyl-L-glutamate amidohydrolase (NFORGLUAH), EC 3.5.1.68
   H2O + N-Formyl-L-glutamate → Formate + L-Glutamate + 2 H+  (cytosol)
   Genes: WP_007120382.1

Genes: WP_007118790.1, WP_007117866.1, WP_007120385.1, WP_040701471.1, WP_007117729.1, WP_007119722.1, WP_007120705.1, WP_007118980.1, WP_007120488.1, WP_007120505.1, WP_007120508.1, WP_007120504.1, WP_007120384.1, WP_007120382.1, WP_007120440.1, WP_007120509.1, WP_007120507.1, WP_040700515.1, WP_007120381.1